L-methionine biosynthesis via salvage pathway in Rosenbergiella nectarea

Class: Amino-acid biosynthesis. Proteins placed by automatic annotation (unreviewed entries).

Sub-pathway: S-methyl-5-thio-alpha-D-ribose 1-phosphate from S-methyl-5'-thioadenosine (hydrolase route)
Step 1 of 2: adenosylhomocysteine nucleosidase (EC 3.2.2.9); methylthioadenosine nucleosidase (EC 3.2.2.16). Genes: mtnN (SAMN05216522_101532, A0A1H9E5C6)
  S-methyl-5'-thioadenosine + H2O = 5-(methylsulfanyl)-D-ribose + adenine [RHEA:13617]
  5'-deoxyadenosine + H2O = 5-deoxy-D-ribose + adenine [RHEA:29859]
  S-adenosyl-L-homocysteine + H2O = S-(5-deoxy-D-ribos-5-yl)-L-homocysteine + adenine [RHEA:17805]
